# Nucleotide metabolism > pyrimidines > catabolism > pseudouridine catabolic pathway

Organism: Anthoceros agrestis
Source: MapMan bin assignment (PLAZA 5.0)

Nucleotide metabolism > pyrimidines > catabolism > pseudouridine catabolic pathway > pseudouridine kinase (PUKI) (2):
AagrBONN_evm.TU.Sc2ySwM_117.291 AagrBONN_evm.TU.Sc2ySwM_228.5516

Nucleotide metabolism > pyrimidines > catabolism > pseudouridine catabolic pathway > pseudouridine monophosphate glycosylase (PUMY) (1):
- AagrBONN_evm.TU.Sc2ySwM_368.760

Identifier: 6.2.4.7
Parent bin: Nucleotide metabolism > pyrimidines > catabolism
Child terms with annotated genes: Nucleotide metabolism > pyrimidines > catabolism > pseudouridine catabolic pathway > pseudouridine kinase (PUKI) (2); Nucleotide metabolism > pyrimidines > catabolism > pseudouridine catabolic pathway > pseudouridine monophosphate glycosylase (PUMY) (1)
